EMBL GEMs Microvirgula aerodenitrificans DSM 15089: Aromatic Compound degradation
Organism: Microvirgula aerodenitrificans DSM 15089
6 reactions and 1 gene.
The model file names no subsystems; reactions are grouped by the subsystem or pathway that their identifiers have in BiGG, VMH, KEGG or MetaCyc, so a group may be only a fragment of its pathway.

reaction | equation | compartment | EC | gene rule | PMID
4-hydroxybenzoate--coenzyme A ligase | 4-Hydroxybenzoate + ATP + CoA -> AMP + Diphosphate + 4 hydroxybenoyl CoA | cytosol | 6.2.1.27 | - | -
Succinyl:4-hydroxybenzoate CoA transferase | 4-Hydroxybenzoate + Succinyl-CoA <-> Succinate + 4 hydroxybenoyl CoA | cytosol | - | WP_028498125.1 | -
Succinyl:benzoate CoA transferase | 4 H+ + Succinyl-CoA + Benzoate <-> Succinate + Benzoyl-CoA | cytosol | - | WP_028498125.1 | -
Benzoylsuccinyl-CoA thiolase | CoA + 4 H+ + O-Succinylbenzoyl-CoA <-> Succinyl-CoA + Benzoyl-CoA | cytosol | - | - | -
Benzyl alcohol dehydrogenase | NAD+ + Benzyl alcohol <-> H+ + NADH + Benzaldehyde | cytosol | 1.1.1.90 | - | -
Benzaldehyde dehydrogenase | H2O + NAD+ + Benzaldehyde -> 2 H+ + NADH + Benzoate | cytosol | 1.2.1.29 | - | -